# Dca18460 targets

Organism: Dianthus caryophyllus
Source: PlantRegMap
Method: promoter scan with the factor's binding motif, no further support

Genes with the motif in their promoter (1364):
Dca10010, Dca1009, Dca10166, Dca10254, Dca10299, Dca10312, Dca10389, Dca10463, Dca10505, Dca10509, Dca10515, Dca10552, Dca1066, Dca10660, Dca10773, Dca10821, Dca10829, Dca10836, Dca10838, Dca10878, Dca1092, Dca10950, Dca10997, Dca11171, Dca11192,
Dca11205, Dca11266, Dca11272, Dca11603, Dca11632, Dca11743, Dca11766, Dca11825, Dca11846, Dca11940, Dca11949, Dca11950, Dca11977, Dca11980, Dca120, Dca12025, Dca12085, Dca12114, Dca12138, Dca12192, Dca12278, Dca12293, Dca12299, Dca12305, Dca12312,
Dca12315, Dca12363, Dca12395, Dca12396, Dca12438, Dca12444, Dca12456, Dca12467, Dca12484, Dca12504, Dca12539, Dca12597, Dca12629, Dca12632, Dca12674, Dca12684, Dca12688, Dca12750, Dca12767, Dca12779, Dca12781, Dca12801, Dca12811, Dca12835, Dca12853,
Dca12904, Dca12930, Dca12990, Dca13006, Dca13078, Dca13127, Dca13145, Dca13154, Dca13155, Dca13156, Dca13216, Dca1325, Dca13296, Dca13327, Dca13334, Dca13337, Dca13364, Dca13396, Dca13424, Dca1346, Dca13583, Dca13594, Dca1365, Dca13732, Dca13733,
Dca13752, Dca13840, Dca13867, Dca13897, Dca1399, Dca14108, Dca14169, Dca14252, Dca1428, Dca14334, Dca1434, Dca14360, Dca14373, Dca1440, Dca14431, Dca14437, Dca14510, Dca14577, Dca14620, Dca14631, Dca14688, Dca14711, Dca14781, Dca14794, Dca14840,
Dca14865, Dca14866, Dca14891, Dca14923, Dca14953, Dca14974, Dca15015, Dca1502, Dca15155, Dca1519, Dca1520, Dca15215, Dca15274, Dca15315, Dca15468, Dca15471, Dca15473, Dca15703, Dca15730, Dca15764, Dca15804, Dca15892, Dca15943, Dca15945, Dca16036,
Dca16037, Dca16039, Dca16043, Dca16055, Dca16131, Dca16146, Dca16147, Dca16158, Dca16222, Dca16233, Dca16262, Dca1627, Dca16281, Dca16331, Dca16429, Dca16442, Dca16504, Dca16520, Dca16532, Dca16572, Dca16579, Dca16588, Dca1662, Dca16634, Dca16650,
Dca16700, Dca16767, Dca16783, Dca1680, Dca16853, Dca16869, Dca16952, Dca16953, Dca16956, Dca16968, Dca16969, Dca17121, Dca17122, Dca17163, Dca17178, Dca17195, Dca17456, Dca17464, Dca17471, Dca1752, Dca17628, Dca17640, Dca17646, Dca17707, Dca17716,
Dca17787, Dca17867, Dca17878, Dca17905, Dca17954, Dca17961, Dca18043, Dca18044, Dca18101, Dca18124, Dca18134, Dca18197, Dca18298, Dca18311, Dca18351, Dca18355, Dca18403, Dca18558, Dca18618, Dca18678, Dca187, Dca18734, Dca18751, Dca18789, Dca18825,
Dca18841, Dca18894, Dca18900, Dca18913, Dca18914, Dca18936, Dca19044, Dca19074, Dca19102, Dca19132, Dca19149, Dca19179, Dca19181, Dca19182, Dca19209, Dca19215, Dca19252, Dca19254, Dca19256, Dca19266, Dca19268, Dca19284, Dca19299, Dca19316, Dca19324,
Dca19325, Dca19375, Dca19422, Dca19449, Dca19510, Dca19619, Dca1962, Dca19679, Dca19699, Dca19751, Dca1978, Dca19796, Dca19824, Dca19938, Dca19961, Dca2000, Dca20041, Dca20185, Dca20273, Dca20325, Dca20378, Dca20379, Dca20423, Dca20472, Dca20573,
Dca20616, Dca20617, Dca20652, Dca20653, Dca20662, Dca20684, Dca20779, Dca20780, Dca2079, Dca20790, Dca2082, Dca20840, Dca209, Dca20910, Dca20926, Dca21024, Dca21048, Dca21084, Dca21276, Dca21288, Dca213, Dca21348, Dca21350, Dca21422, Dca21423,
Dca21425, Dca21470, Dca21478, Dca21508, Dca21509, Dca21579, Dca21675, Dca21842, Dca21859, Dca21865, Dca21874, Dca21893, Dca21964, Dca22031, Dca22059, Dca2206, Dca22062, Dca22131, Dca22192, Dca22194, Dca22263, Dca22301, Dca22441, Dca22452, Dca22513,
Dca22514, Dca22638, Dca22665, Dca22672, Dca22722, Dca22761, Dca22783, Dca22806, Dca22818, Dca22849, Dca2289, Dca22901, Dca22914, Dca23152, Dca23154, Dca23181, Dca2319, Dca23233, Dca23255, Dca23308, Dca23314, Dca23495, Dca23540, Dca23603, Dca23622,
Dca23736, Dca2374, Dca23775, Dca23821, Dca23824, Dca23878, Dca23914, Dca23926, Dca23934, Dca23936, Dca23943, Dca24050, Dca24072, Dca24091, Dca24094, Dca24133, Dca24142, Dca24329, Dca24408, Dca24434, Dca24444, Dca24445, Dca24446, Dca24447, Dca24448,
Dca24450, Dca24500, Dca24537, Dca24538, Dca24560, Dca24635, Dca24909, Dca25051, Dca25098, Dca25099, Dca25140, Dca25141, Dca2515, Dca25166, Dca2517, Dca25249, Dca25259, Dca25299, Dca25309, Dca25343, Dca25532, Dca25543, Dca25552, Dca25629, Dca25723,
Dca25779, Dca25782, Dca25850, Dca25871, Dca25939, Dca26036, Dca26361, Dca2639, Dca26446, Dca26471, Dca26498, Dca26584, Dca26604, Dca26685, Dca26690, Dca2676, Dca26796, Dca26813, Dca26848, Dca26911, Dca2696, Dca26978, Dca27061, Dca27087, Dca27188,
Dca27201, Dca27307, Dca27308, Dca27344, Dca27426, Dca27505, Dca2753, Dca27575, Dca27605, Dca2764, Dca27652, Dca27687, Dca27722, Dca27800, Dca27807, Dca27892, Dca27965, Dca27988, Dca28, Dca28019, Dca28069, Dca28070, Dca28087, Dca28141, Dca2820,
Dca28213, Dca28227, Dca28287, Dca28373, Dca28426, Dca28435, Dca28445, Dca28469, Dca28498, Dca28584, Dca28591, Dca28647, Dca28667, Dca28679, Dca287, Dca28771, Dca28823, Dca28856, Dca28862, Dca28937, Dca28952, Dca28956, Dca28988, Dca29065, Dca29084,
Dca29085, Dca29097, Dca29134, Dca29140, Dca29205, Dca29247, Dca2927, Dca29283, Dca2933, Dca29435, Dca29455, Dca29456, Dca29459, Dca29480, Dca29558, Dca29708, Dca29715, Dca29716, Dca29739, Dca29805, Dca29828, Dca29864, Dca29870, Dca29878, Dca29882,
Dca29900, Dca29939, Dca29945, Dca2998, Dca29987, Dca30203, Dca30217, Dca30286, Dca30287, Dca30288, Dca30354, Dca30431, Dca30476, Dca30486, Dca30520, Dca30548, Dca30595, Dca30669, Dca3069, Dca30734, Dca30759, Dca30802, Dca30822, Dca30960, Dca30962,
Dca30992, Dca3119, Dca31200, Dca31210, Dca3127, Dca31280, Dca31306, Dca31369, Dca31435, Dca31481, Dca3150, Dca31536, Dca31560, Dca31568, Dca31624, Dca31640, Dca31653, Dca31658, Dca31714, Dca31741, Dca31776, Dca31818, Dca31842, Dca31879, Dca31934,
Dca31950, Dca32104, Dca32182, Dca32272, Dca32401, Dca32402, Dca32403, Dca32475, Dca32505, Dca32532, Dca32588, Dca32609, Dca32614, Dca32841, Dca3288, Dca32897, Dca32930, Dca32937, Dca32951, Dca32952, Dca32980, Dca33238, Dca33295, Dca33300, Dca33301,
Dca33316, Dca33353, Dca33365, Dca3337, Dca33415, Dca33576, Dca33595, Dca33596, Dca33648, Dca3366, Dca33705, Dca33807, Dca33862, Dca33892, Dca33928, Dca33943, Dca33991, Dca33995, Dca3400, Dca34209, Dca34242, Dca34259, Dca34302, Dca34463, Dca34466,
Dca34484, Dca34570, Dca34592, Dca34640, Dca34643, Dca34687, Dca34708, Dca34718, Dca34812, Dca34833, Dca34966, Dca35025, Dca35053, Dca3515, Dca35174, Dca35330, Dca35424, Dca35513, Dca35712, Dca35713, Dca35816, Dca35842, Dca35850, Dca35894, Dca35910,
Dca36015, Dca36022, Dca3605, Dca36136, Dca36153, Dca36170, Dca36237, Dca36250, Dca36262, Dca36291, Dca36310, Dca36366, Dca36428, Dca36432, Dca36443, Dca36461, Dca36582, Dca36588, Dca36594, Dca36676, Dca3668, Dca36749, Dca36779, Dca36836, Dca36867,
Dca3688, Dca36886, Dca36991, Dca3704, Dca37097, Dca37113, Dca37273, Dca37292, Dca37296, Dca37401, Dca37420, Dca37474, Dca37500, Dca37527, Dca37572, Dca37645, Dca37675, Dca37680, Dca37765, Dca37821, Dca37828, Dca37849, Dca37990, Dca37996, Dca38042,
Dca38067, Dca38068, Dca38111, Dca38122, Dca38160, Dca38240, Dca38249, Dca38282, Dca38287, Dca38308, Dca38319, Dca38338, Dca38358, Dca38393, Dca38530, Dca38623, Dca38809, Dca38819, Dca38837, Dca38886, Dca38907, Dca38912, Dca38979, Dca38995, Dca39002,
Dca3909, Dca3923, Dca39242, Dca39310, Dca39311, Dca39447, Dca39454, Dca39495, Dca39621, Dca39685, Dca39693, Dca39694, Dca39695, Dca39696, Dca39717, Dca39953, Dca40023, Dca40032, Dca40064, Dca40084, Dca40091, Dca40165, Dca40186, Dca40222, Dca40276,
Dca40309, Dca40344, Dca40419, Dca4042, Dca40427, Dca40443, Dca40463, Dca40556, Dca40561, Dca40565, Dca40567, Dca40590, Dca40630, Dca40654, Dca40716, Dca40770, Dca40785, Dca40793, Dca40829, Dca40852, Dca40863, Dca40899, Dca40904, Dca40914, Dca40948,
Dca41002, Dca41011, Dca41086, Dca41110, Dca41199, Dca41373, Dca41589, Dca41618, Dca41630, Dca41695, Dca4177, Dca41808, Dca41811, Dca41838, Dca41856, Dca41862, Dca41907, Dca41908, Dca4193, Dca42051, Dca42064, Dca42129, Dca42172, Dca42224, Dca42249,
Dca4231, Dca4236, Dca4237, Dca42396, Dca42397, Dca42412, Dca42536, Dca42557, Dca42565, Dca4259, Dca42652, Dca42680, Dca42697, Dca427, Dca42712, Dca42768, Dca42772, Dca42788, Dca42789, Dca428, Dca42804, Dca42806, Dca42811, Dca42830, Dca42836,
Dca42850, Dca42917, Dca4295, Dca42977, Dca42996, Dca43195, Dca43289, Dca43312, Dca43334, Dca43375, Dca43376, Dca43403, Dca43438, Dca43514, Dca43619, Dca43644, Dca43683, Dca43750, Dca43757, Dca43773, Dca43842, Dca43852, Dca43880, Dca43881, Dca43934,
Dca43937, Dca43943, Dca43963, Dca43968, Dca43971, Dca44003, Dca44050, Dca44167, Dca44236, Dca44312, Dca44313, Dca4433, Dca44549, Dca44592, Dca44630, Dca44644, Dca44707, Dca4472, Dca44723, Dca44729, Dca4473, Dca44733, Dca44832, Dca44866, Dca44894,
Dca44899, Dca44944, Dca44952, Dca44973, Dca44974, Dca45, Dca45015, Dca45040, Dca45047, Dca45049, Dca45068, Dca45083, Dca4520, Dca45210, Dca45240, Dca45301, Dca45309, Dca45310, Dca45311, Dca45322, Dca45365, Dca45546, Dca4563, Dca4564, Dca45688,
Dca4571, Dca45777, Dca45820, Dca45856, Dca45865, Dca45916, Dca45922, Dca4593, Dca45983, Dca46001, Dca46004, Dca46073, Dca46124, Dca46159, Dca46207, Dca46236, Dca46249, Dca46275, Dca4633, Dca46373, Dca46411, Dca46470, Dca46510, Dca46511, Dca46529,
Dca46578, Dca46615, Dca46622, Dca46659, Dca46664, Dca46676, Dca46763, Dca46775, Dca46777, Dca46829, Dca46874, Dca46880, Dca46887, Dca46915, Dca46926, Dca46948, Dca47061, Dca47191, Dca472, Dca4720, Dca47225, Dca47276, Dca47296, Dca47312, Dca474,
Dca47420, Dca47433, Dca47462, Dca47545, Dca47562, Dca47583, Dca47614, Dca47643, Dca47663, Dca47683, Dca4769, Dca47697, Dca47719, Dca47785, Dca47786, Dca47861, Dca47867, Dca47879, Dca4798, Dca48042, Dca48048, Dca48071, Dca48189, Dca48244, Dca48250,
Dca48277, Dca48302, Dca48367, Dca48383, Dca48519, Dca48525, Dca48526, Dca48538, Dca48548, Dca48550, Dca48583, Dca48584, Dca48621, Dca48754, Dca48813, Dca48848, Dca48850, Dca48984, Dca49036, Dca49079, Dca49160, Dca49216, Dca49224, Dca49315, Dca49361,
Dca49390, Dca4945, Dca49494, Dca49520, Dca49525, Dca49549, Dca49557, Dca49559, Dca49564, Dca49612, Dca49670, Dca49695, Dca49704, Dca4989, Dca49986, Dca50110, Dca50112, Dca50169, Dca50199, Dca50344, Dca50365, Dca50369, Dca50418, Dca50463, Dca50480,
Dca50495, Dca50560, Dca50569, Dca50629, Dca50641, Dca50686, Dca50729, Dca50834, Dca50851, Dca50854, Dca50861, Dca50862, Dca50875, Dca509, Dca50905, Dca50928, Dca50964, Dca51004, Dca51005, Dca51173, Dca51290, Dca51330, Dca51341, Dca51369, Dca51389,
Dca51405, Dca5141, Dca51418, Dca51461, Dca51477, Dca51499, Dca51524, Dca51623, Dca51670, Dca51691, Dca51728, Dca51749, Dca51798, Dca51804, Dca51883, Dca51904, Dca51932, Dca51947, Dca51968, Dca52047, Dca52048, Dca5206, Dca52143, Dca5217, Dca52179,
Dca52197, Dca52218, Dca52268, Dca52395, Dca52403, Dca52458, Dca52459, Dca52469, Dca52495, Dca52501, Dca52533, Dca52568, Dca52598, Dca5268, Dca52687, Dca52729, Dca52768, Dca52849, Dca52918, Dca52950, Dca52986, Dca5302, Dca53043, Dca53075, Dca5309,
Dca53162, Dca53208, Dca53221, Dca53224, Dca53263, Dca53270, Dca53283, Dca53292, Dca53388, Dca53391, Dca53410, Dca53554, Dca5365, Dca53761, Dca53829, Dca53891, Dca53892, Dca53904, Dca5399, Dca54014, Dca54044, Dca54122, Dca54125, Dca54143, Dca54221,
Dca54260, Dca54332, Dca54416, Dca54438, Dca54444, Dca54481, Dca54548, Dca54582, Dca54627, Dca54714, Dca54722, Dca54745, Dca5481, Dca54839, Dca54846, Dca54961, Dca54985, Dca55002, Dca5501, Dca55064, Dca55108, Dca55113, Dca55114, Dca55220, Dca55238,
Dca55279, Dca55293, Dca55310, Dca5536, Dca55365, Dca55373, Dca55381, Dca5548, Dca5549, Dca55516, Dca55571, Dca55618, Dca55672, Dca55714, Dca55733, Dca55779, Dca55780, Dca55822, Dca55879, Dca55999, Dca56025, Dca56051, Dca56058, Dca56088, Dca56142,
Dca56230, Dca56283, Dca5630, Dca56352, Dca56376, Dca56383, Dca56385, Dca5639, Dca56408, Dca56477, Dca56556, Dca56569, Dca566, Dca56764, Dca5677, Dca568, Dca56812, Dca56849, Dca5685, Dca56866, Dca56876, Dca56918, Dca56931, Dca56948, Dca57020,
Dca57031, Dca57081, Dca57173, Dca57232, Dca57287, Dca57349, Dca57388, Dca57427, Dca57555, Dca57668, Dca57694, Dca5771, Dca57723, Dca5775, Dca57771, Dca57849, Dca57884, Dca57891, Dca57896, Dca57919, Dca57999, Dca58027, Dca5809, Dca5811, Dca5812,
Dca58172, Dca58188, Dca58196, Dca58226, Dca58230, Dca58239, Dca58266, Dca58296, Dca5830, Dca58418, Dca58494, Dca58513, Dca58534, Dca58544, Dca5858, Dca58612, Dca58658, Dca58668, Dca58700, Dca58722, Dca58919, Dca58996, Dca59150, Dca59204, Dca59274,
Dca59328, Dca59341, Dca59344, Dca59373, Dca59385, Dca59406, Dca59420, Dca59584, Dca5967, Dca59675, Dca59746, Dca59759, Dca59825, Dca59871, Dca5989, Dca59917, Dca59945, Dca60024, Dca60123, Dca60254, Dca60284, Dca60660, Dca60679, Dca60690, Dca6075,
Dca60921, Dca60943, Dca60976, Dca60985, Dca61039, Dca611, Dca61118, Dca6113, Dca61290, Dca61320, Dca61501, Dca61535, Dca6156, Dca61561, Dca61608, Dca61621, Dca61665, Dca61740, Dca61820, Dca61849, Dca61867, Dca61875, Dca61926, Dca61943, Dca61978,
Dca61992, Dca61995, Dca62043, Dca62087, Dca62100, Dca62107, Dca62255, Dca62366, Dca6240, Dca62400, Dca6241, Dca62413, Dca62485, Dca62563, Dca6279, Dca6340, Dca6341, Dca6383, Dca6456, Dca6541, Dca6555, Dca6589, Dca6593, Dca6595, Dca6596,
Dca6599, Dca6814, Dca7036, Dca7053, Dca7088, Dca713, Dca7170, Dca7247, Dca7248, Dca732, Dca7333, Dca7349, Dca7449, Dca7467, Dca7504, Dca7543, Dca759, Dca7621, Dca7651, Dca7667, Dca7674, Dca7705, Dca781, Dca7845, Dca7858,
Dca7883, Dca7928, Dca794, Dca8009, Dca806, Dca8193, Dca8194, Dca8205, Dca8264, Dca8313, Dca8372, Dca84, Dca843, Dca8478, Dca8540, Dca8562, Dca8613, Dca8684, Dca8736, Dca8777, Dca8821, Dca8942, Dca8966, Dca8969, Dca8995,
Dca9028, Dca9134, Dca9179, Dca9204, Dca9357, Dca9481, Dca9507, Dca9567, Dca9673, Dca9719, Dca9724, Dca9739, Dca9937, Dca9972
